One subsystem of EMBL GEMs Hylemonella gracilis ATCC 19624, a genome-scale metabolic model of Hylemonella gracilis ATCC 19624: 58 reactions and 61 genes.
The model file names no subsystems; reactions are grouped by the subsystem or pathway that their identifiers have in BiGG, VMH, KEGG or MetaCyc, so a group may be only a fragment of its pathway.

1. 2 Phosphoglycolate transport inout via proton symport
   H+ [extracellular space] + 2-Phosphoglycolate [extracellular space] <-> 2-Phosphoglycolate [cytosol] + H+ [cytosol]

2. L arabinitol transport via passive diffusion
   L Arabinitol [extracellular space] <-> L Arabinitol [cytosol]

3. 4 aminobenzoate extracellular to cytosol
   4-Aminobenzoate [extracellular space] <-> 4-Aminobenzoate [cytosol]

4. Acetoin transport via ABC system
   ATP [cytosol] + H2O [cytosol] + R Acetoin [extracellular space] -> ADP [cytosol] + H+ [cytosol] + Phosphate [cytosol] + R Acetoin [cytosol]

5. Butanesulfonate transport via ABC system
   ATP [cytosol] + H2O [cytosol] + Butanesulfonate [extracellular space] -> ADP [cytosol] + H+ [cytosol] + Phosphate [cytosol] + Butanesulfonate [cytosol]
   Genes: WP_006296882.1 and WP_006296886.1 and WP_006299113.1

6. Cadminum transport out via antiport
   Cadmium [cytosol] + H+ [extracellular space] + Potassium [extracellular space] -> H+ [cytosol] + Potassium [cytosol] + Cadmium [extracellular space]
   Genes: WP_006297735.1

7. Citrate transport in via Ni complex
   Citrate [extracellular space] + H+ [extracellular space] + Nickel [extracellular space] -> Citrate [cytosol] + H+ [cytosol] + Nickel [cytosol]

8. Copper export via ATPase, EC 3.6.3.4
   ATP [cytosol] + Cu2+ [cytosol] + H2O [cytosol] -> ADP [cytosol] + H+ [cytosol] + Phosphate [cytosol] + Cu2+ [extracellular space]
   Genes: WP_006299064.1

9. Diacetyl transport out via proton antiport
   H+ [extracellular space] + Diacetyl [cytosol] -> H+ [cytosol] + Diacetyl [extracellular space]

10. Ethanesulfonate transport via ABC system
   ATP [cytosol] + H2O [cytosol] + Ethanesulfonate [extracellular space] -> ADP [cytosol] + H+ [cytosol] + Phosphate [cytosol] + Ethanesulfonate [cytosol]
   Genes: WP_006296882.1 and WP_006296886.1 and WP_006299113.1

11. Iron (II) transport via ABC system
   ATP [cytosol] + H2O [cytosol] + Fe2+ [extracellular space] -> ADP [cytosol] + Fe2+ [cytosol] + H+ [cytosol] + Phosphate [cytosol]
   Genes: WP_006298108.1 or WP_050797403.1

12. Folate transport via proton simport
   H+ [extracellular space] + Folate [extracellular space] <-> H+ [cytosol] + Folate [cytosol]

13. D-fructose transport via PEP:Pyr PTS
   Phosphoenolpyruvate [cytosol] + D-Fructose [extracellular space] -> D-Fructose 1-phosphate [cytosol] + Pyruvate [cytosol]
   Genes: WP_006297364.1

14. D-galactonate transport via proton symport, reversible
   D-Galactonate [extracellular space] + H+ [extracellular space] <-> D-Galactonate [cytosol] + H+ [cytosol]

15. Galactarate transport in via proton symport
   H+ [extracellular space] + D Galactarate [extracellular space] -> H+ [cytosol] + D Galactarate [cytosol]

16. D galactose transport in via proton symport
   D-Galactose [extracellular space] + H+ [extracellular space] -> D-Galactose [cytosol] + H+ [cytosol]
   Genes: WP_006297946.1

17. D-galacturonate transport via proton symport, reversible
   D-Galacturonate [extracellular space] + H+ [extracellular space] <-> D-Galacturonate [cytosol] + H+ [cytosol]
   Genes: WP_050797454.1

18. D-glucose transport via ABC system, EC 3.6.3.17
   ATP [cytosol] + H2O [cytosol] + D-Glucose [extracellular space] -> ADP [cytosol] + D-Glucose [cytosol] + H+ [cytosol] + Phosphate [cytosol]
   Genes: WP_006297885.1 and WP_006297886.1 and WP_006297887.1

19. D-glucuronate transport via proton symport, reversible
   D-Glucuronate [extracellular space] + H+ [extracellular space] <-> D-Glucuronate [cytosol] + H+ [cytosol]
   Genes: WP_050797454.1

20. L-glutamine transport via ABC system, EC 3.6.3.21
   ATP [cytosol] + H2O [cytosol] + L-Glutamine [extracellular space] -> ADP [cytosol] + L-Glutamine [cytosol] + H+ [cytosol] + Phosphate [cytosol]
   Genes: (WP_006297167.1 and WP_006297606.1 and WP_006298055.1) or (WP_006296860.1 and WP_006296862.1 and WP_006296863.1 and WP_006298179.1)

21. L-glutamate transport via ABC system, EC 3.6.3.21
   ATP [cytosol] + H2O [cytosol] + L-Glutamate [extracellular space] -> ADP [cytosol] + L-Glutamate [cytosol] + H+ [cytosol] + Phosphate [cytosol]
   Genes: WP_006296863.1 and WP_006297167.1

22. Glycine betaine transport via proton symport, reversible
   Glycine betaine [extracellular space] + H+ [extracellular space] <-> Glycine betaine [cytosol] + H+ [cytosol]

23. Sn-Glycerol 3-phosphate transport via ABC system, EC 3.6.3.20
   ATP [cytosol] + H2O [cytosol] + Glycerol 3-phosphate [extracellular space] -> ADP [cytosol] + Glycerol 3-phosphate [cytosol] + H+ [cytosol] + Phosphate [cytosol]
   Genes: WP_006297765.1 and WP_006297767.1 and WP_006297768.1 and WP_006297769.1

24. Hexadecanoate transport via proton symport
   H+ [periplasm] + Hexadecanoate (n-C16:0) [periplasm] -> H+ [cytosol] + Hexadecanoate (n-C16:0) [cytosol]
   Genes: WP_006296758.1

25. Hexanesulfonate transport via ABC system
   ATP [cytosol] + H2O [cytosol] + Hexanesulfonate [extracellular space] -> ADP [cytosol] + H+ [cytosol] + Phosphate [cytosol] + Hexanesulfonate [cytosol]
   Genes: WP_006296882.1 and WP_006296886.1 and WP_006299113.1

26. Inositol transport in via proton symport
   H+ [extracellular space] + Myo-Inositol [extracellular space] <-> H+ [cytosol] + Myo-Inositol [cytosol]

27. Isethionate transport via ABC system
   ATP [cytosol] + H2O [cytosol] + Isethionate [extracellular space] -> ADP [cytosol] + H+ [cytosol] + Phosphate [cytosol] + Isethionate [cytosol]
   Genes: WP_006296882.1 and WP_006296886.1 and WP_006299113.1

28. Potassium ABC transporter, EC 3.6.3.12
   ATP [cytosol] + H2O [cytosol] + Potassium [extracellular space] -> ADP [cytosol] + H+ [cytosol] + Potassium [cytosol] + Phosphate [cytosol]
   Genes: WP_006296686.1 and WP_006296689.1 and WP_039852244.1

29. Cysteate transport via ABC system
   ATP [cytosol] + H2O [cytosol] + L-Cysteate [extracellular space] -> ADP [cytosol] + H+ [cytosol] + Phosphate [cytosol] + L-Cysteate [cytosol]
   Genes: WP_006296882.1 and WP_006296886.1 and WP_006299113.1

30. L-leucine transport via ABC system
   ATP [cytosol] + H2O [cytosol] + L-Leucine [extracellular space] -> ADP [cytosol] + H+ [cytosol] + L-Leucine [cytosol] + Phosphate [cytosol]
   Genes: WP_006296209.1 and WP_006298371.1 and WP_006298434.1 and WP_006299210.1 and WP_006299395.1

31. L LACt3
   L-Lactate [cytosol] + H+ [extracellular space] -> H+ [cytosol] + L-Lactate [extracellular space]
   Genes: WP_006298113.1

32. L lysine transport out via proton antiport reversible
   L-Lysine [cytosol] + H+ [extracellular space] -> H+ [cytosol] + L-Lysine [extracellular space]
   Genes: WP_006299243.1

33. Maltose transport via ABC system, EC 3.6.3.19
   ATP [cytosol] + H2O [cytosol] + Maltose [extracellular space] -> ADP [cytosol] + H+ [cytosol] + Maltose [cytosol] + Phosphate [cytosol]
   Genes: WP_006297885.1 and WP_006297886.1 and WP_006297887.1

34. MALTHPabc
   ATP [cytosol] + H2O [cytosol] + Maltoheptaose [extracellular space] -> ADP [cytosol] + H+ [cytosol] + Maltoheptaose [cytosol] + Phosphate [cytosol]
   Genes: WP_006297885.1 and WP_006297886.1 and WP_006297887.1

35. MAN1P transport inout via proton symport
   H+ [extracellular space] + D-Mannose 1-phosphate [extracellular space] <-> H+ [cytosol] + D-Mannose 1-phosphate [cytosol]

36. L-methionine transport via ABC system
   ATP [cytosol] + H2O [cytosol] + L-Methionine [extracellular space] -> ADP [cytosol] + H+ [cytosol] + L-Methionine [cytosol] + Phosphate [cytosol]
   Genes: WP_006296873.1 and WP_006296874.1 and WP_006296878.1

37. Magnesium transport in/out via permease (no H+)
   Magnesium [extracellular space] -> Magnesium [cytosol]
   Genes: WP_006296858.1 or WP_006297708.1

38. Methanesulfonate transport via ABC system
   ATP [cytosol] + H2O [cytosol] + Methanesulfonate [extracellular space] -> ADP [cytosol] + H+ [cytosol] + Methanesulfonate [cytosol] + Phosphate [cytosol]
   Genes: WP_006296882.1 and WP_006296886.1 and WP_006299113.1

39. O-antigen unit (O5) translocase
   H+ [periplasm] + Undecaprenyl diphosphate galactose-rhamnose-mannose-abequose-acetyl [cytosol] -> H+ [cytosol] + Undecaprenyl diphosphate galactose-rhamnose-mannose-abequose-acetyl [periplasm]

40. O-antigen unit (O5) translocase
   Undecaprenyl diphosphate galactose-rhamnose-mannose-abequose-acetyl [periplasm] -> Undecaprenyl diphosphate galactose-rhamnose-mannose-abequose-acetyl [extracellular space]

41. Octadecanoate transport via proton symport
   H+ [periplasm] + Octadecanoate (n-C18:0) [periplasm] -> H+ [cytosol] + Octadecanoate (n-C18:0) [cytosol]
   Genes: WP_081463458.1

42. Octadecenoate transport via proton symport
   H+ [periplasm] + Octadecenoate (n-C18:1) [periplasm] -> H+ [cytosol] + Octadecenoate (n-C18:1) [cytosol]
   Genes: WP_081463458.1

43. Phosphate transport via ABC system, EC 3.6.3.27
   ATP [cytosol] + H2O [cytosol] + Phosphate [extracellular space] -> ADP [cytosol] + H+ [cytosol] + 2 Phosphate [cytosol]
   Genes: WP_006298460.1 and WP_006298461.1 and WP_006298462.1 and WP_006298463.1

44. Phosphate transport in/out via three Na+ symporter
   3 Sodium [extracellular space] + Phosphate [extracellular space] -> 3 Sodium [cytosol] + Phosphate [cytosol]
   Genes: WP_006299300.1

45. Putrescine transport via ABC system, EC 3.6.3.31
   ATP [cytosol] + H2O [cytosol] + Putrescine [extracellular space] -> ADP [cytosol] + H+ [cytosol] + Phosphate [cytosol] + Putrescine [cytosol]
   Genes: WP_006298789.1 and WP_006298790.1 and WP_006298791.1 and WP_006298792.1

46. Agmatine/putrescine antiporter (periplasm)
   Putrescine [cytosol] + Agmatine [periplasm] <-> Agmatine [cytosol] + Putrescine [periplasm]
   Genes: WP_006297556.1

47. D-ribose transport via ABC system, EC 3.6.3.17
   ATP [cytosol] + H2O [cytosol] + D-Ribose [extracellular space] -> ADP [cytosol] + H+ [cytosol] + Phosphate [cytosol] + D-Ribose [cytosol]
   Genes: (WP_006297885.1 and WP_006297886.1 and WP_006297887.1) or (WP_006298762.1 and WP_006298763.1 and WP_006298768.1 and WP_039853545.1)

48. SKMt2
   H+ [extracellular space] + Shikimate [extracellular space] <-> H+ [cytosol] + Shikimate [cytosol]
   Genes: WP_050797480.1

49. Sulfur diffusion
   Sulfur [extracellular space] <-> Sulfur [cytosol]
   Genes: none (spontaneous)

50. Sulfoacetate transport via ABC system
   ATP [cytosol] + H2O [cytosol] + Sulfoacetate [extracellular space] -> ADP [cytosol] + H+ [cytosol] + Phosphate [cytosol] + Sulfoacetate [cytosol]
   Genes: WP_006296882.1 and WP_006296886.1 and WP_006299113.1

51. Sulfate transport via ABC system, EC 3.6.3.25
   ATP [cytosol] + H2O [cytosol] + Sulfate [extracellular space] -> ADP [cytosol] + H+ [cytosol] + Phosphate [cytosol] + Sulfate [cytosol]
   Genes: WP_006298781.1

52. Tartrate/succinate antiporter
   Succinate [cytosol] + L-tartrate [extracellular space] <-> L-tartrate [cytosol] + Succinate [extracellular space]

53. Taurine transport via ABC system, EC 3.6.3.36
   ATP [cytosol] + H2O [cytosol] + Taurine [extracellular space] -> ADP [cytosol] + H+ [cytosol] + Phosphate [cytosol] + Taurine [cytosol]
   Genes: WP_006296882.1 and WP_006296886.1 and WP_006299113.1

54. Trehalose  transport via ABC system
   ATP [cytosol] + H2O [cytosol] + Trehalose [extracellular space] -> ADP [cytosol] + H+ [cytosol] + Phosphate [cytosol] + Trehalose [cytosol]
   Genes: WP_006297885.1 and WP_006297886.1 and WP_006297887.1

55. Thiosulfate transport via ABC system, EC 3.6.3.25
   ATP [cytosol] + H2O [cytosol] + Thiosulfate [extracellular space] -> ADP [cytosol] + H+ [cytosol] + Phosphate [cytosol] + Thiosulfate [cytosol]
   Genes: WP_006298781.1

56. Uracil transport in via proton symport
   H+ [extracellular space] + Uracil [extracellular space] -> H+ [cytosol] + Uracil [cytosol]
   Genes: WP_006299050.1

57. D-xylose transport via ABC system
   ATP [cytosol] + H2O [cytosol] + D-Xylose [extracellular space] -> ADP [cytosol] + H+ [cytosol] + Phosphate [cytosol] + D-Xylose [cytosol]
   Genes: (WP_006297885.1 and WP_006297886.1 and WP_006297887.1) or (WP_006298167.1 and WP_006298168.1 and WP_006298169.1)

58. Zinc transport out via antiport
   Zinc [cytosol] + H+ [extracellular space] + Potassium [extracellular space] -> H+ [cytosol] + Potassium [cytosol] + Zinc [extracellular space]
   Genes: WP_006297735.1

Subsystem: Transport